Pentose phosphate pathway - Crateriforma conspicua
KEGG pathway ccop00030
Organism: Crateriforma conspicua (Prokaryotes > Bacteria > Planctomycetota > Crateriforma)
Genes are placed on KEGG's reference pathway by orthology. The organism may not use every step.
Class: Metabolism > Carbohydrate metabolism

The pentose phosphate pathway is a process of glucose turnover that produces NADPH as reducing equivalents and pentoses as essential parts of nucleotides. There are two different phases in the pathway. One is irreversible oxidative phase in which glucose-6P is converted to ribulose-5P by oxidative decarboxylation, and NADPH is generated. The other is reversible non-oxidative phase in which phosphorylated sugars are interconverted to generate xylulose-5P, ribulose-5P, and ribose-5P. Phosphoribosyl pyrophosphate (PRPP) formed from ribose-5P is an activated compound used in the biosynthesis of histidine and purine/pyrimidine nucleotides. This pathway map also shows the Entner-Doudoroff pathway where 6-P-gluconate is dehydrated and then cleaved into pyruvate and glyceraldehyde-3P.

Pentose phosphate pathway (Pentose phosphate cycle) (module M00004, complete in this genome):
Step 1: beta-D-Glucose 6-phosphate => D-Glucono-1,5-lactone 6-phosphate. beta-D-Glucose 6-phosphate + NADP+ <=> D-Glucono-1,5-lactone 6-phosphate + NADPH + H+ (R02736, EC 1.1.1.363, 1.1.1.49). Catalysed by glucose-6-phosphate 1-dehydrogenase: zwf (Mal65_34600). Alternatively: beta-D-Glucose 6-phosphate + NAD+ <=> D-Glucono-1,5-lactone 6-phosphate + NADH + H+ (R10907, EC 1.1.1.363). Catalysed by glucose-6-phosphate 1-dehydrogenase: zwf.
Step 2: D-Glucono-1,5-lactone 6-phosphate => 6-Phospho-D-gluconate. D-Glucono-1,5-lactone 6-phosphate + H2O <=> 6-Phospho-D-gluconate (R02035, EC 3.1.1.31). Catalysed by 6-phosphogluconolactonase: pgl_1 (Mal65_08140); 6-phosphogluconolactonase: pgl_2 (Mal65_50260).
Step 3: 6-Phospho-D-gluconate => D-Ribulose 5-phosphate. 6-Phospho-D-gluconate + NADP+ <=> D-Ribulose 5-phosphate + CO2 + NADPH + H+ (R01528, EC 1.1.1.44). Catalysed by 6-phosphogluconate dehydrogenase: gndA (Mal65_39540). Alternatively: 6-Phospho-D-gluconate + NAD+ <=> D-Ribulose 5-phosphate + CO2 + NADH + H+ (R10221, EC 1.1.1.343). Catalysed by 6-phosphogluconate dehydrogenase: gndA.
Step 4: D-Ribulose 5-phosphate <=> D-Xylulose 5-phosphate (R01529, EC 5.1.3.1). Catalysed by ribulose-phosphate 3-epimerase: rpe (Mal65_12880).
Step 5: From the product of step 3: D-Ribulose 5-phosphate <=> D-Ribose 5-phosphate. D-Ribose 5-phosphate <=> D-Ribulose 5-phosphate (R01056, EC 5.3.1.6). Catalysed by ribose 5-phosphate isomerase B: rpiB_1 (Mal65_32910), rpiB_2 (Mal65_49980).
Step 6: D-Ribose 5-phosphate + D-Xylulose 5-phosphate <=> Sedoheptulose 7-phosphate + D-Glyceraldehyde 3-phosphate. Sedoheptulose 7-phosphate + D-Glyceraldehyde 3-phosphate <=> D-Ribose 5-phosphate + D-Xylulose 5-phosphate (R01641, EC 2.2.1.1). Catalysed by transketolase: tkt (Mal65_41170).
Step 7: Sedoheptulose 7-phosphate + D-Glyceraldehyde 3-phosphate <=> D-Erythrose 4-phosphate + D-Fructose 6-phosphate (R08575, EC 2.2.1.2). Catalysed by transaldolase: tal_1 (Mal65_10700).
Step 8: D-Erythrose 4-phosphate + D-Xylulose 5-phosphate <=> D-Fructose 6-phosphate + D-Glyceraldehyde 3-phosphate. D-Fructose 6-phosphate + D-Glyceraldehyde 3-phosphate <=> D-Erythrose 4-phosphate + D-Xylulose 5-phosphate (R01067, EC 2.2.1.1). Catalysed by transketolase: tkt.
Step 9: D-Fructose 6-phosphate <=> alpha-D-Glucose 6-phosphate. alpha-D-Glucose 6-phosphate <=> D-Fructose 6-phosphate (R13199, EC 5.3.1.9). Catalysed by glucose-6-phosphate isomerase: pgi (Mal65_41760).
Step 10: alpha-D-Glucose 6-phosphate <=> beta-D-Glucose 6-phosphate (R02739, EC 5.3.1.9). Catalysed by glucose-6-phosphate isomerase: pgi.

Formaldehyde assimilation, ribulose monophosphate pathway (module M00345, complete in this genome):
Step 1: D-Ribulose 5-phosphate + Formaldehyde <=> D-arabino-Hex-3-ulose 6-phosphate (R05338, EC 4.1.2.43). Catalysed by 3-hexulose-6-phosphate synthase / 6-phospho-3-hexuloisomerase: hxlA (Mal65_52130).
Step 2: D-arabino-Hex-3-ulose 6-phosphate <=> D-Fructose 6-phosphate (R05339, EC 5.3.1.27). Catalysed by 3-hexulose-6-phosphate synthase / 6-phospho-3-hexuloisomerase: hxlA.
Step 3: D-Fructose 6-phosphate => D-Fructose 1,6-bisphosphate. ATP + D-Fructose 6-phosphate <=> ADP + D-Fructose 1,6-bisphosphate (R00756, EC 2.7.1.11). Catalysed by ATP-dependent phosphofructokinase / diphosphate-dependent phosphofructokinase: pfkA1 (Mal65_23940), pfp_2 (Mal65_45020).
Step 4: D-Fructose 1,6-bisphosphate <=> D-Glyceraldehyde 3-phosphate. D-Fructose 1,6-bisphosphate <=> Glycerone phosphate + D-Glyceraldehyde 3-phosphate (R01068, EC 4.1.2.13). Catalysed by fructose-bisphosphate aldolase, class II: fda (Mal65_41030).

Further reactions:
* 2-Dehydro-3-deoxy-6-phospho-D-gluconate <=> D-Glyceraldehyde 3-phosphate + Pyruvate (R05605, EC 4.1.2.14). Catalysed by 2-dehydro-3-deoxyphosphogluconate aldolase / (4S)-4-hydroxy-2-oxoglutarate aldolase: eda_1 (Mal65_39130), eda_2 (Mal65_52320).
* D-Ribose 5-phosphate <=> 5-Phospho-alpha-D-ribose 1-diphosphate. ATP + D-Ribose 5-phosphate <=> AMP + 5-Phospho-alpha-D-ribose 1-diphosphate (R01049, EC 2.7.6.1). Catalysed by ribose-phosphate pyrophosphokinase: prs (Mal65_37100).
* 2-Dehydro-3-deoxy-D-gluconate => 2-Dehydro-3-deoxy-6-phospho-D-gluconate. ATP + 2-Dehydro-3-deoxy-D-gluconate <=> ADP + 2-Dehydro-3-deoxy-6-phospho-D-gluconate (R01541, EC 2.7.1.45). Catalysed by 2-dehydro-3-deoxygluconokinase: kdgK_1 (Mal65_08000), iolC_2 (Mal65_39140), kdgK_2 (Mal65_52330).
* D-Fructose 6-phosphate <=> D-Fructose 1,6-bisphosphate. Diphosphate + D-Fructose 6-phosphate <=> Orthophosphate + D-Fructose 1,6-bisphosphate (R00764, EC 2.7.1.90). Catalysed by diphosphate-dependent phosphofructokinase: pfp_1 (Mal65_23750); ATP-dependent phosphofructokinase / diphosphate-dependent phosphofructokinase: pfkA1, pfp_2.
* alpha-D-Glucose 6-phosphate <=> beta-D-Fructose 6-phosphate (R02740, EC 5.3.1.9). Catalysed by glucose-6-phosphate isomerase: pgi.
* D-Glycerate => 2-Phospho-D-glycerate. D-Glycerate + ATP <=> 2-Phospho-D-glycerate + ADP (R08572, EC 2.7.1.165). Catalysed by glycerate 2-kinase: ttuD (Mal65_49870).
* D-Glucono-1,5-lactone => D-Gluconic acid. D-Glucono-1,5-lactone + H2O <=> D-Gluconic acid (R01519, EC 3.1.1.17). Catalysed by gluconolactonase: gnl_1 (Mal65_18010), gnl_2 (Mal65_25230).
* D-Ribose <=> D-Ribose 5-phosphate. ATP + D-Ribose <=> ADP + D-Ribose 5-phosphate (R01051, EC 2.7.1.15). Catalysed by ribokinase: rbsK (Mal65_26720).
* alpha-D-Ribose 1-phosphate <=> D-Ribose 5-phosphate (R01057, EC 5.4.2.2). Catalysed by phosphoglucomutase: pgcA (Mal65_30130).
* beta-D-Glucose <=> D-Glucono-1,5-lactone. beta-D-Glucose + NAD+ <=> D-Glucono-1,5-lactone + NADH + H+ (R01520, EC 1.1.1.47). Catalysed by glucose 1-dehydrogenase: gno_1 (Mal65_33470).
* beta-D-Glucose <=> D-Glucono-1,5-lactone. beta-D-Glucose + NADP+ <=> D-Glucono-1,5-lactone + NADPH + H+ (R01521, EC 1.1.1.47). Catalysed by glucose 1-dehydrogenase: gno_1.
* 2-Deoxy-D-ribose 5-phosphate <=> D-Glyceraldehyde 3-phosphate. 2-Deoxy-D-ribose 5-phosphate <=> D-Glyceraldehyde 3-phosphate + Acetaldehyde (R01066, EC 4.1.2.4). Catalysed by deoxyribose-phosphate aldolase: deoC2 (Mal65_20830).
* Deoxyribose <=> 2-Deoxy-D-ribose 5-phosphate. 2-Deoxy-D-ribose 5-phosphate + ADP <=> Deoxyribose + ATP (R02750, EC 2.7.1.15). Catalysed by ribokinase: rbsK.

Modules complete in this genome:
* Formaldehyde assimilation, ribulose monophosphate pathway (M00345)
* Pentose phosphate pathway (Pentose phosphate cycle) (M00004)
* PRPP biosynthesis, ribose-5P => PRPP (M00005)
* Pentose phosphate pathway, oxidative phase, glucose-6P => ribulose-5P (M00006)
* Pentose phosphate pathway, non-oxidative phase, fructose-6P => ribose-5P (M00007)
